A KEGG organism pathway
Organism: Pseudoduganella flava (Prokaryotes > Bacteria > Betaproteobacteria > Pseudoduganella)
Projected from a reference pathway through KEGG orthologs, so not all of it need apply to this organism.

[Reaction sequence 1]
Step 1: Pyruvate => (S)-2-Acetolactate. (S)-2-Acetolactate + CO2 <=> 2 Pyruvate (R00226, EC 2.2.1.6). Catalysed by acetolactate synthase I/II/III large subunit: GO485_01865, GO485_07345, GO485_20920; acetolactate synthase I/III small subunit: ilvN (GO485_07340).
Step 2: (S)-2-Acetolactate <=> 3-Hydroxy-3-methyl-2-oxobutanoic acid (R05071, EC 1.1.1.86). Catalysed by ketol-acid reductoisomerase: ilvC (GO485_07335).
Step 3: 3-Hydroxy-3-methyl-2-oxobutanoic acid <=> (R)-2,3-Dihydroxy-3-methylbutanoate. (R)-2,3-Dihydroxy-3-methylbutanoate + NADP+ <=> 3-Hydroxy-3-methyl-2-oxobutanoic acid + NADPH + H+ (R04440, EC 1.1.1.86). Catalysed by ketol-acid reductoisomerase: ilvC.
  Alternative to steps 2-3: (S)-2-Acetolactate => (R)-2,3-Dihydroxy-3-methylbutanoate. (R)-2,3-Dihydroxy-3-methylbutanoate + NADP+ <=> (S)-2-Acetolactate + NADPH + H+ (R04439, EC 1.1.1.86). Catalysed by ketol-acid reductoisomerase: ilvC.
Step 4: (R)-2,3-Dihydroxy-3-methylbutanoate => 3-Methyl-2-oxobutanoic acid. (R)-2,3-Dihydroxy-3-methylbutanoate <=> 3-Methyl-2-oxobutanoic acid + H2O (R04441, EC 4.2.1.9). Catalysed by dihydroxy-acid dehydratase: ilvD (GO485_10335).
Step 5: 3-Methyl-2-oxobutanoic acid => L-Valine. L-Valine + 2-Oxoglutarate <=> 3-Methyl-2-oxobutanoic acid + L-Glutamate (R01214, EC 2.6.1.42). Catalysed by branched-chain amino acid aminotransferase: GO485_05695.
Step 6: New starting compound: 2-Oxobutanoate => (S)-2-Aceto-2-hydroxybutanoate. Pyruvate + 2-Oxobutanoate <=> (S)-2-Aceto-2-hydroxybutanoate + CO2 (R08648, EC 2.2.1.6). Catalysed by acetolactate synthase I/II/III large subunit: GO485_01865, GO485_07345, GO485_20920; acetolactate synthase I/III small subunit: ilvN.
Step 7: (S)-2-Aceto-2-hydroxybutanoate <=> (R)-3-Hydroxy-3-methyl-2-oxopentanoate (R05069, EC 1.1.1.86). Catalysed by ketol-acid reductoisomerase: ilvC.
Step 8: (R)-3-Hydroxy-3-methyl-2-oxopentanoate <=> (R)-2,3-Dihydroxy-3-methylpentanoate. (R)-2,3-Dihydroxy-3-methylpentanoate + NADP+ <=> (R)-3-Hydroxy-3-methyl-2-oxopentanoate + NADPH + H+ (R05068, EC 1.1.1.86). Catalysed by ketol-acid reductoisomerase: ilvC.
Step 9: (R)-2,3-Dihydroxy-3-methylpentanoate => (S)-3-Methyl-2-oxopentanoic acid. (R)-2,3-Dihydroxy-3-methylpentanoate <=> (S)-3-Methyl-2-oxopentanoic acid + H2O (R05070, EC 4.2.1.9). Catalysed by dihydroxy-acid dehydratase: ilvD.
Step 10: (S)-3-Methyl-2-oxopentanoic acid => L-Isoleucine. L-Isoleucine + 2-Oxoglutarate <=> (S)-3-Methyl-2-oxopentanoic acid + L-Glutamate (R02199, EC 2.6.1.42). Catalysed by branched-chain amino acid aminotransferase: GO485_05695.

[Reaction sequence 2]
Step 1: 3-Methyl-2-oxobutanoic acid + Acetyl-CoA => alpha-Isopropylmalate. alpha-Isopropylmalate + CoA <=> Acetyl-CoA + 3-Methyl-2-oxobutanoic acid + H2O (R01213, EC 2.3.3.13). Catalysed by 2-isopropylmalate synthase: GO485_07310, leuA (GO485_26310).
Step 2: alpha-Isopropylmalate <=> (2R,3S)-3-Isopropylmalate. alpha-Isopropylmalate <=> 2-Isopropylmaleate + H2O (R03968, EC 4.2.1.33). Catalysed by 3-isopropylmalate/(R)-2-methylmalate dehydratase large subunit: leuC (GO485_08625); 3-isopropylmalate/(R)-2-methylmalate dehydratase small subunit: leuD (GO485_08615). Then: (2R,3S)-3-Isopropylmalate <=> 2-Isopropylmaleate + H2O (R04001, EC 4.2.1.33). Catalysed by 3-isopropylmalate/(R)-2-methylmalate dehydratase large subunit: leuC; 3-isopropylmalate/(R)-2-methylmalate dehydratase small subunit: leuD.
Step 3: (2R,3S)-3-Isopropylmalate => 4-Methyl-2-oxopentanoate. (2R,3S)-3-Isopropylmalate + NAD+ <=> (2S)-2-Isopropyl-3-oxosuccinate + NADH + H+ (R04426, EC 1.1.1.85). Catalysed by 3-isopropylmalate dehydrogenase: leuB (GO485_08610). Then: 4-Methyl-2-oxopentanoate + CO2 <=> (2S)-2-Isopropyl-3-oxosuccinate (R01652). Non-enzymatic.

[Reaction sequence 3 (genes listed for only part of it)]
Step 1: Pyruvate => (R)-2-Methylmalate. Reaction R07399. No gene is listed for this step.
Step 2: (R)-2-Methylmalate => 2-Methylmaleate. (R)-2-Methylmalate <=> 2-Methylmaleate + H2O (R03896, EC 4.2.1.35). Catalysed by 3-isopropylmalate/(R)-2-methylmalate dehydratase large subunit: leuC; 3-isopropylmalate/(R)-2-methylmalate dehydratase small subunit: leuD.
Step 3: 2-Methylmaleate => D-erythro-3-Methylmalate. 2-Methylmaleate + H2O <=> D-erythro-3-Methylmalate (R03898, EC 4.2.1.35). Catalysed by 3-isopropylmalate/(R)-2-methylmalate dehydratase large subunit: leuC; 3-isopropylmalate/(R)-2-methylmalate dehydratase small subunit: leuD.
Step 4: D-erythro-3-Methylmalate => 2-Oxobutanoate. 2-Oxobutanoate + CO2 + NADH + H+ <=> D-erythro-3-Methylmalate + NAD+ (R00994, EC 1.1.1.85). Catalysed by 3-isopropylmalate dehydrogenase: leuB.

[Further reactions]
  L-Threonine => 2-Oxobutanoate. L-Threonine <=> 2-Oxobutanoate + Ammonia (R00996, EC 4.3.1.19). Catalysed by threonine dehydratase: GO485_06585, ilvA (GO485_18670).
  3-Methyl-2-oxobutanoic acid <=> L-Valine. L-Valine + Pyruvate <=> 3-Methyl-2-oxobutanoic acid + L-Alanine (R01215, EC 2.6.1.66). Catalysed by alanine-synthesizing transaminase: GO485_08350.
  L-Leucine <=> 4-Methyl-2-oxopentanoate. L-Leucine + 2-Oxoglutarate <=> 4-Methyl-2-oxopentanoate + L-Glutamate (R01090, EC 2.6.1.42). Catalysed by branched-chain amino acid aminotransferase: GO485_05695.

Name of this pathway: Valine, leucine and isoleucine biosynthesis - Pseudoduganella flava
KEGG pathway mfla00290
Class: Metabolism > Amino acid metabolism

[Modules complete in this genome]
  Valine/isoleucine biosynthesis, pyruvate => valine / 2-oxobutanoate => isoleucine (M00019)
  Isoleucine biosynthesis, threonine => 2-oxobutanoate => isoleucine (M00570)
  Leucine biosynthesis, 2-oxoisovalerate => 2-oxoisocaproate (M00432)
